Protoporphyrin-IX biosynthesis in Steccherinum ochraceum

Class: Porphyrin-containing compound metabolism. Proteins placed by automatic annotation (unreviewed entries).

Sub-pathway: 5-aminolevulinate from glycine
Step 1 of 1: 5-aminolevulinate synthase (EC 2.3.1.37). Genes: HEM1 (EIP91_011129, A0A4R0S1W3)
  succinyl-CoA + glycine + H(+) = 5-aminolevulinate + CO2 + CoA [RHEA:12921]

Sub-pathway: coproporphyrinogen-III from 5-aminolevulinate
Step 1 of 4: porphobilinogen synthase (EC 4.2.1.24). Genes: HEM2 (EIP91_011609, A0A4R0RY94)
  2 5-aminolevulinate = porphobilinogen + 2 H2O + H(+) [RHEA:24064]
Step 4 of 4: uroporphyrinogen decarboxylase (EC 4.1.1.37). Genes: HEM12 (EIP91_011043, A0A4R0RVK5)
  uroporphyrinogen III + 4 H(+) = coproporphyrinogen III + 4 CO2 [RHEA:19865]

Sub-pathway: protoporphyrin-IX from protoporphyrinogen-IX
Step 1 of 1: protoporphyrinogen oxidase (EC 1.3.3.4). Genes: HEM14 (EIP91_000760, A0A4R0RFE3)
  protoporphyrinogen IX + 3 O2 = protoporphyrin IX + 3 H2O2 [RHEA:25576]

Not placed at a step:
Other members. Genes: HEM13 (EIP91_000807, A0A4R0RJ36), EIP91_010487 (A0A4R0RN04)
